Pathway: Folate biosynthesis - Microbulbifer spongiae
KEGG pathway mspn00790
Organism: Microbulbifer spongiae (Prokaryotes > Bacteria > other Gammaproteobacteria > Microbulbifer)
The steps and any description are KEGG's general ones. This genome's genes are matched to them by orthology.
Only part of this genome's gene assignments is listed here.
Class: Metabolism > Metabolism of cofactors and vitamins

[PreQ1 biosynthesis, GTP => 7-Aminomethyl-7-deazaguanine (module M00988, partly present)]
(1) GTP => Formamidopyrimidine nucleoside triphosphate. GTP + H2O <=> Formamidopyrimidine nucleoside triphosphate (R00428, EC 3.5.4.16). Catalysed by GTP cyclohydrolase IA: folE (M8T91_06490).
(2) Formamidopyrimidine nucleoside triphosphate => 2,5-Diaminopyrimidine nucleoside triphosphate. Formamidopyrimidine nucleoside triphosphate + H2O <=> 2,5-Diaminopyrimidine nucleoside triphosphate + Formate (R05046, EC 3.5.4.16). Catalysed by GTP cyclohydrolase IA: folE.
(3) 2,5-Diaminopyrimidine nucleoside triphosphate <=> 2,5-Diamino-6-(5'-triphosphoryl-3',4'-trihydroxy-2'-oxopentyl)-amino-4-oxopyrimidine (R05048, EC 3.5.4.16). Catalysed by GTP cyclohydrolase IA: folE.
(4) 2,5-Diamino-6-(5'-triphosphoryl-3',4'-trihydroxy-2'-oxopentyl)-amino-4-oxopyrimidine => 7,8-Dihydroneopterin 3'-triphosphate. 7,8-Dihydroneopterin 3'-triphosphate + H2O <=> 2,5-Diamino-6-(5'-triphosphoryl-3',4'-trihydroxy-2'-oxopentyl)-amino-4-oxopyrimidine (R04639, EC 3.5.4.16). Catalysed by GTP cyclohydrolase IA: folE.
(5) 7,8-Dihydroneopterin 3'-triphosphate => 6-Carboxy-5,6,7,8-tetrahydropterin. Reaction R09959.
(6) 6-Carboxy-5,6,7,8-tetrahydropterin => 7-Carboxy-7-carbaguanine. 6-Carboxy-5,6,7,8-tetrahydropterin <=> 7-Carboxy-7-carbaguanine + Ammonia (R10002, EC 4.3.99.3). Catalysed by 7-carboxy-7-deazaguanine synthase: queE (M8T91_14750).
(7) 7-Carboxy-7-carbaguanine => 7-Cyano-7-carbaguanine. 2 ATP + Ammonia + 7-Carboxy-7-carbaguanine <=> 2 AMP + 2 Diphosphate + 7-Cyano-7-carbaguanine (R09978, EC 6.3.4.20). Catalysed by 7-cyano-7-deazaguanine synthase: queC (M8T91_14745).
(8) 7-Cyano-7-carbaguanine => 7-Aminomethyl-7-carbaguanine. 7-Aminomethyl-7-carbaguanine + 2 NADP+ <=> 7-Cyano-7-carbaguanine + 2 NADPH + 2 H+ (R07605, EC 1.7.1.13). Catalysed by 7-cyano-7-deazaguanine reductase: queF (M8T91_05820).

[Molybdenum cofactor biosynthesis, GTP => molybdenum cofactor (module M00880, partly present)]
(1) GTP => (8S)-3',8-Cyclo-7,8-dihydroguanosine 5'-triphosphate. GTP + S-Adenosyl-L-methionine + Reduced acceptor <=> (8S)-3',8-Cyclo-7,8-dihydroguanosine 5'-triphosphate + 5'-Deoxyadenosine + L-Methionine + Acceptor (R09394, EC 4.1.99.22). Catalysed by GTP 3',8-cyclase: moaA (M8T91_01230).
(2) (8S)-3',8-Cyclo-7,8-dihydroguanosine 5'-triphosphate => Precursor Z. (8S)-3',8-Cyclo-7,8-dihydroguanosine 5'-triphosphate + H2O <=> Precursor Z + Diphosphate (R11372, EC 4.6.1.17). Catalysed by cyclic pyranopterin monophosphate synthase: moaC (M8T91_01245).
(3) Precursor Z => Molybdopterin. Precursor Z + 2 Thiocarboxy-[sulfur-carrier protein] <=> Molybdopterin + 2 Sulfur-carrier protein (R09395, EC 2.8.1.12). Catalysed by molybdopterin synthase catalytic subunit: moaE (M8T91_01255).
(4) Molybdopterin => Adenylated molybdopterin. ATP + Molybdopterin <=> Diphosphate + Adenylated molybdopterin (R09726, EC 2.7.7.75). Catalysed by molybdopterin adenylyltransferase: moaB (M8T91_01240).
(5) Adenylated molybdopterin => Molybdoenzyme molybdenum cofactor. Reaction R09735.

[Further reactions]
* 7,8-Dihydroneopterin => 6-(Hydroxymethyl)-7,8-dihydropterin. 7,8-Dihydroneopterin <=> Glycolaldehyde + 6-(Hydroxymethyl)-7,8-dihydropterin (R03504, EC 4.1.2.25). Catalysed by 7,8-dihydroneopterin aldolase/epimerase/oxygenase: folB (M8T91_01865).
* 6-(Hydroxymethyl)-7,8-dihydropterin => Dihydropteroate. 6-(Hydroxymethyl)-7,8-dihydropterin + 4-Aminobenzoate <=> Dihydropteroate + H2O (R03066, EC 2.5.1.15). Catalysed by dihydropteroate synthase: folP (M8T91_03480).
* 6-Hydroxymethyl-7,8-dihydropterin diphosphate => Dihydropteroate. 6-Hydroxymethyl-7,8-dihydropterin diphosphate + 4-Aminobenzoate <=> Diphosphate + Dihydropteroate (R03067, EC 2.5.1.15). Catalysed by dihydropteroate synthase: folP.
* Dihydropteroate => Dihydrofolate. ATP + Dihydropteroate + L-Glutamate <=> ADP + Orthophosphate + Dihydrofolate (R02237, EC 6.3.2.12, 6.3.2.17). Catalysed by dihydrofolate synthase / folylpolyglutamate synthase: folC (M8T91_05120).
* GTP => 2,5-Diamino-6-(5-phospho-D-ribosylamino)pyrimidin-4(3H)-one. GTP + 4 H2O <=> Formate + 2,5-Diamino-6-(5-phospho-D-ribosylamino)pyrimidin-4(3H)-one + 2 Orthophosphate (R00425, EC 3.5.4.25). Catalysed by GTP cyclohydrolase II: ribA (M8T91_02880); 3,4-dihydroxy 2-butanone 4-phosphate synthase / GTP cyclohydrolase II: ribBA (M8T91_02850).
* 7,8-Dihydroneopterin => 7,8-Dihydroxanthopterin. 7,8-Dihydroneopterin + Oxygen <=> 7,8-Dihydroxanthopterin + Formate + Glycolaldehyde (R11037, EC 1.13.11.81). Catalysed by 7,8-dihydroneopterin aldolase/epimerase/oxygenase: folB.
* 7,8-Dihydroneopterin <=> 7,8-Dihydromonapterin (R11073, EC 5.1.99.8). Catalysed by 7,8-dihydroneopterin aldolase/epimerase/oxygenase: folB.
* Tetrahydrofolate <=> THF-L-glutamate. ATP + Tetrahydrofolate + L-Glutamate <=> ADP + Orthophosphate + THF-L-glutamate (R00942, EC 6.3.2.17). Catalysed by dihydrofolate synthase / folylpolyglutamate synthase: folC.
* Tetrahydrobiopterin => 4a-Hydroxytetrahydrobiopterin. L-Phenylalanine + Tetrahydrobiopterin + Oxygen <=> L-Tyrosine + 4a-Hydroxytetrahydrobiopterin (R07211, EC 1.14.16.1). Catalysed by phenylalanine-4-hydroxylase: phhA (M8T91_09925).
* 4a-Hydroxytetrahydrobiopterin => Dihydrobiopterin. 4a-Hydroxytetrahydrobiopterin <=> Dihydrobiopterin + H2O (R04734, EC 4.2.1.96). Catalysed by 4a-hydroxytetrahydrobiopterin dehydratase: M8T91_04230.
* Chorismate => 4-Amino-4-deoxychorismate. Chorismate + L-Glutamine <=> 4-Amino-4-deoxychorismate + L-Glutamate (R01716, EC 2.6.1.85). Catalysed by para-aminobenzoate synthetase component I: pabB (M8T91_11170).
* THF-polyglutamate <=> THF-polyglutamate. ATP + THF-polyglutamate(n) + L-Glutamate <=> ADP + Orthophosphate + THF-polyglutamate(n+1) (R04241, EC 6.3.2.17). Catalysed by dihydrofolate synthase / folylpolyglutamate synthase: folC.
